Organism: Caulobacter radicis. Proteins placed by automatic annotation (unreviewed entries).

Member: 6-carboxytetrahydropterin synthase (EC 4.1.2.50). Genes: DDF65_12985 (A0A2T9JD54)
  7,8-dihydroneopterin 3'-triphosphate + H2O = 6-carboxy-5,6,7,8-tetrahydropterin + triphosphate + acetaldehyde + 2 H(+) [RHEA:27966]
Member: 7-carboxy-7-deazaguanine synthase (EC 4.3.99.3). Genes: queE (DDF65_12990, A0A2T9JD48)
  6-carboxy-5,6,7,8-tetrahydropterin + H(+) = 7-carboxy-7-carbaguanine + NH4(+) [RHEA:27974]
Member: 7-cyano-7-deazaguanine synthase (EC 6.3.4.20). Genes: queC (DDF65_12995, A0A2T9JD46)
  7-carboxy-7-carbaguanine + NH4(+) + 2 ATP = 7-cyano-7-carbaguanine + 2 AMP + 2 diphosphate + 2 H(+) [RHEA:27982]

Pathway: 7-cyano-7-deazaguanine biosynthesis (purine metabolism) in Caulobacter radicis.
